A KEGG organism pathway
Organism: Micrococcus porci (Prokaryotes > Bacteria > Actinomycetota > Micrococcus)
The steps and any description are KEGG's general ones. This genome's genes are matched to them by orthology.

[Reaction sequence 1]
1. L-Aspartate => 4-Phospho-L-aspartate. ATP + L-Aspartate <=> ADP + 4-Phospho-L-aspartate (R00480, EC 2.7.2.4). Catalysed by aspartate kinase: KW076_00590.
2. 4-Phospho-L-aspartate => L-Aspartate 4-semialdehyde. L-Aspartate 4-semialdehyde + Orthophosphate + NADP+ <=> 4-Phospho-L-aspartate + NADPH + H+ (R02291, EC 1.2.1.11). Catalysed by aspartate-semialdehyde dehydrogenase: asd (KW076_05275).
3. L-Aspartate 4-semialdehyde <=> L-Homoserine. L-Homoserine + NAD+ <=> L-Aspartate 4-semialdehyde + NADH + H+ (R01773, EC 1.1.1.3). Catalysed by homoserine dehydrogenase: KW076_10270. Alternatively: L-Homoserine + NADP+ <=> L-Aspartate 4-semialdehyde + NADPH + H+ (R01775, EC 1.1.1.3). Catalysed by homoserine dehydrogenase: KW076_10270.
4. L-Homoserine => O-Phospho-L-homoserine. ATP + L-Homoserine <=> ADP + O-Phospho-L-homoserine (R01771, EC 2.7.1.39). Catalysed by homoserine kinase: thrB (KW076_10260).
5. O-Phospho-L-homoserine => L-Threonine. O-Phospho-L-homoserine + H2O <=> L-Threonine + Orthophosphate (R01466, EC 4.2.3.1). Catalysed by threonine synthase: thrC (KW076_10265).

[Reaction sequence 2]
1. 3-Phospho-D-glycerate <=> 3-Phosphonooxypyruvate. 3-Phospho-D-glycerate + NAD+ <=> 3-Phosphonooxypyruvate + NADH + H+ (R01513, EC 1.1.1.95). Catalysed by D-3-phosphoglycerate dehydrogenase / 2-oxoglutarate reductase: serA (KW076_10005).
2. 3-Phosphonooxypyruvate <=> O-Phospho-L-serine. O-Phospho-L-serine + 2-Oxoglutarate <=> 3-Phosphonooxypyruvate + L-Glutamate (R04173, EC 2.6.1.52). Catalysed by phosphoserine aminotransferase: serC (KW076_12310).
3. O-Phospho-L-serine => L-Serine. O-Phospho-L-serine + H2O <=> L-Serine + Orthophosphate (R00582, EC 3.1.3.3). Catalysed by phosphoserine phosphatase: serB (KW076_08230); phosphoserine phosphatase: KW076_09090.

[Reaction sequence 3]
1. Glycine + Lipoylprotein <=> [Protein]-S8-aminomethyldihydrolipoyllysine + CO2 (R03425, EC 1.4.4.2). Catalysed by glycine cleavage system P protein (glycine dehydrogenase): gcvP (KW076_00415).
2. [Protein]-S8-aminomethyldihydrolipoyllysine + Tetrahydrofolate <=> Dihydrolipoylprotein + 5,10-Methylenetetrahydrofolate + Ammonia (R04125, EC 2.1.2.10). Catalysed by glycine cleavage system T protein (aminomethyltransferase): gcvT (KW076_00410).
3. Dihydrolipoylprotein => Lipoylprotein. Dihydrolipoylprotein + NAD+ <=> Lipoylprotein + NADH + H+ (R03815, EC 1.8.1.4). Catalysed by dihydrolipoyl dehydrogenase: lpdA (KW076_07355).
4. From the substrate of step 2: Glycine + Tetrahydrofolate => Ammonia + 5,10-Methylenetetrahydrofolate. Glycine + Tetrahydrofolate + NAD+ <=> 5,10-Methylenetetrahydrofolate + Ammonia + CO2 + NADH + H+ (R01221, EC 1.4.1.27). Catalysed by glycine cleavage system P protein (glycine dehydrogenase): gcvP; dihydrolipoyl dehydrogenase: lpdA; glycine cleavage system T protein (aminomethyltransferase): gcvT; glycine cleavage system H protein: gcvH (KW076_07080).

[Reaction sequence 4]
1. L-Serine + L-Homocysteine => L-Cystathionine. L-Serine + L-Homocysteine <=> L-Cystathionine + H2O (R01290, EC 4.2.1.22). Catalysed by cystathionine beta-synthase: KW076_05220.
2. L-Cystathionine <=> L-Cysteine. L-Cystathionine + H2O <=> L-Cysteine + Ammonia + 2-Oxobutanoate (R01001, EC 4.4.1.1). Catalysed by cystathionine gamma-lyase: KW076_02215.

[Further reactions]
Glycine <=> L-Serine. 5,10-Methylenetetrahydrofolate + Glycine + H2O <=> Tetrahydrofolate + L-Serine (R00945, EC 2.1.2.1). Catalysed by glycine hydroxymethyltransferase: KW076_12065.
L-Serine => Pyruvate. L-Serine <=> Pyruvate + Ammonia (R00220, EC 4.3.1.17, 4.3.1.19). Catalysed by L-serine dehydratase: KW076_00505; threonine dehydratase: ilvA (KW076_11875).
L-Threonine <=> Glycine. L-Threonine <=> Glycine + Acetaldehyde (R00751, EC 4.1.2.48). Catalysed by threonine aldolase: KW076_07560.
Glycine <=> L-Allothreonine. L-Allothreonine <=> Glycine + Acetaldehyde (R06171, EC 4.1.2.48). Catalysed by threonine aldolase: KW076_07560.
L-Threonine => 2-Oxobutanoate. L-Threonine <=> 2-Oxobutanoate + Ammonia (R00996, EC 4.3.1.19). Catalysed by threonine dehydratase: ilvA.
L-Serine => L-Cysteine. L-Serine + Hydrogen sulfide <=> L-Cysteine + H2O (R00891, EC 4.2.1.22). Catalysed by cystathionine beta-synthase: KW076_05220.
L-Serine => L-Tryptophan. L-Serine + Indoleglycerol phosphate <=> L-Tryptophan + D-Glyceraldehyde 3-phosphate + H2O (R02722, EC 4.2.1.20). Catalysed by tryptophan synthase alpha chain: trpA (KW076_08535); tryptophan synthase beta chain: trpB (KW076_02315), trpB (KW076_08540).
D-Glycerate => 2-Phospho-D-glycerate. D-Glycerate + ATP <=> 2-Phospho-D-glycerate + ADP (R08572, EC 2.7.1.165). Catalysed by glycerate 2-kinase: KW076_05940.
2-Phospho-D-glycerate <=> 3-Phospho-D-glycerate (R01518, EC 5.4.2.11). Catalysed by 2,3-bisphosphoglycerate-dependent phosphoglycerate mutase: KW076_00070, KW076_03450.

The pathway described above: Glycine, serine and threonine metabolism - Micrococcus porci
KEGG pathway mpor00260
Class: Metabolism > Amino acid metabolism

[Modules complete in this genome]
Serine biosynthesis, glycerate-3P => serine (M00020)
Cysteine biosynthesis, homocysteine + serine => cysteine (M00338)
Threonine biosynthesis, aspartate => homoserine => threonine (M00018)
Glycine cleavage system (M00621)
